# Chromatin organisation > chromatin structure > DNA wrapping > histone (H4)

Organism: Physcomitrium patens
Source: MapMan bin assignment (PLAZA 5.0)

Genes assigned to this bin (4):
HFO, LOC112274525, LOC141044358, Pp3c27_7460

Identifier: 12.1.1.4
Parent bin: Chromatin organisation > chromatin structure > DNA wrapping
